Gut microbiome atlas model msp_0592: Reactions with no subsystem (part 3 of 3)
Organism: unclassified Christensenellaceae-Catabacteriaceae (metagenomic species pangenome msp_0592)
445 reactions.

289. Secondary_alcohol:NAD+ oxidoreductase (rxn05872), EC 1.1.1.1
   NADH + H+ + Ketone → NAD + Secondary alcohol  (cytosol)

290. Orthophosphoric-monoester phosphohydrolase (alkaline optimum) (rxn05874), EC 3.1.3.1, 3.1.3.2
   H2O + Phosphate monoester → Phosphate + Alcohol + H+  (cytosol)

291. 2-Lysophosphatidylcholine acylhydrolase (rxn05962), EC 3.1.1.5
   2 H2O + Lecithin → 2 Carboxylic acid + 2 H+ + Glycerophosphocholine  (cytosol)

292. triacylglycerol acylhydrolase (rxn05990), EC 3.1.1.3, 3.1.1.34, 3.1.1.79
   H2O + Triglyceride → Carboxylic acid + H+ + 1,2-Diacyl-sn-glycerol  (cytosol)

293. 1,2-Diacyl-sn-glycerol acylhydrolase (rxn06218), EC 3.1.1.3
   H2O + 1,2-Diacyl-sn-glycerol → Carboxylic acid + H+ + 2-Glyceride  (cytosol)

294. NADH:ubiquinone oxidoreductase (rxn06108), EC 1.6.5.3
   NADH + H+ + Q → NAD + QH2  (cytosol)

295. 1-Haloalkane halidohydrolase (rxn06155), EC 3.8.1.5
   H2O + 1-Haloalkane ⇌ H+ + 1-Alcohol + Halide  (cytosol)

296. (S)-2-haloacid halidohydrolase (rxn06500), EC 3.8.1.2, 3.8.1.10
   H2O + (S)-2-Haloacid ⇌ 2 H+ + Halide + (R)-2-Hydroxyacid  (cytosol)

297. rxn06285, EC 2.1.1.72
   S-Adenosyl-L-methionine + DNA adenine → S-Adenosyl-homocysteine + H+ + DNA 6-methylaminopurine  (cytosol)

298. tRNA-uridine uracilmutase (rxn06298), EC 5.4.99.12
   tRNA uridine → tRNA pseudouridine  (cytosol)

299. alpha-L-fucoside fucohydrolase (rxn06328), EC 3.2.1.51
   H2O + alpha-L-Fucoside → Alcohol + L-Fucose  (cytosol)

300. (3R)-3-Hydroxyacyl-CoA hydro-lyase (rxn06347), EC 4.2.1.17
   (R)-3-Hydroxyacyl-CoA ⇌ H2O + cis-2,3-Dehydroacyl-CoA  (cytosol)

301. N-Acetyl-D-glucosaminylphosphatidylinositol acetyhydrolase (rxn06392), EC 3.5.1.89
   H2O + N-Acetyl-D-glucosaminylphosphatidylinositol → Acetate + H+ + D-Glucosaminylphosphatidylinositol  (cytosol)

302. rxn06394, EC 3.2.1.18
   H2O + GM3 → Neu5Ac + LacCer  (cytosol)

303. Diphthine:ammonia ligase (ADP-forming) (rxn06425), EC 6.3.2.22
   ATP + NH3 + Diphthine → ADP + Phosphate + H+ + Diphthamide  (cytosol)

304. 5,10-Methylenetetrahydrofolate:tRNA-UpsiC (rxn06459), EC 2.1.1.74
   5-10-Methylenetetrahydrofolate + FADH2 + tRNA UpsiC → FAD + Tetrahydrofolate + tRNA TpsiC  (cytosol)

305. tRNA-guanine:queuine tRNA-ribosyltransferase (rxn06485), EC 2.4.2.29
   Base Q + tRNA guanine → H+ + Guanine + tRNA queuine  (cytosol)

306. S-(2-Hydroxyacyl)glutathione hydrolase (rxn06584), EC 3.1.2.6
   H2O + S-(2-Hydroxyacyl)glutathione → GSH + 2-Hydroxy carboxylate  (cytosol)

307. arsenate reductase (rxn08171), EC 1.20.4.1
   2 GSH + 2 H+ + Arsenate ⇌ H2O + Oxidized glutathione + Arsenite  (cytosol)

308. Aminoacyl-tRNA aminoacylhydrolase (rxn06624), EC 3.1.1.29
   H2O + N-Substituted aminoacyl-tRNA → H+ + tRNA + N-Substituted amino acid  (cytosol)

309. Digalactosyl-diacylglycerol galactohydrolase (rxn06701), EC 3.2.1.22
   H2O + DGDG → Galactose + MGDG  (cytosol)

310. Biotin:apo-[acetyl-CoA:carbondioxide ligase (ADP-forming)] ligase (rxn06726), EC 6.3.4.15
   ATP + H+ + BIOT + Apo-[acetyl-CoA carboxylase] → PPi + AMP + Holo-[acetyl-CoA carboxylase]  (cytosol)

311. rxn06760, EC 3.2.1.18
   H2O + GD1a → Neu5Ac + GM1  (cytosol)

312. D-Galactosyl-N-acetyl-D-galactosaminyl-(N-acetylneuraminyl)-D- (rxn06751), EC 3.2.1.23
   H2O + GM1 → Galactose + GM2  (cytosol)

313. rxn06752, EC 3.2.1.18
   H2O + GM2 → Neu5Ac + GA2  (cytosol)

314. Formate acetyltransferase-glycine (rxn06768), EC 1.97.1.4
   S-Adenosyl-L-methionine + Dihydroflavodoxin + [Formate C-acetyltransferase]-glycine ⇌ L-Methionine + 5'-Deoxyadenosine + Flavodoxin semiquinone + [Formate C-acetyltransferase]-glycin-2-yl radical  (cytosol)

315. L-methionine:thioredoxin-disulfide S-oxidoreductase (rxn07437), EC 1.8.4.11, 1.8.4.13
   H2O + L-Methionine + trdox ⇌ trdrd + L-Methionine (S)-S-oxide  (cytosol)

316. cysteine synthase (Thiosulfate) (rxn05733), EC 4.2.99.8, 2.5.1.47, 2.5.1.49
   H2S2O3 + O-Acetyl-L-serine + trdrd → Acetate + Sulfite + L-Cysteine + trdox  (cytosol)

317. peptide-L-methionine:thioredoxin-disulfide S-oxidoreductase (rxn06595), EC 1.8.4.11
   H2O + trdox + Peptide-L-methionine ⇌ trdrd + Peptide-L-methionine (S)-S-oxide  (cytosol)

318. 2'-Deoxyribonucleoside triphosphate:oxydized-thioredoxin (rxn06648), EC 1.17.4.2
   Ribonucleoside triphosphate + trdrd → H2O + 2'-Deoxyribonucleoside triphosphate + trdox  (cytosol)

319. peptide-methionine:thioredoxin-disulfide S-oxidoreductase (rxn07438), EC 1.8.4.12
   H2O + trdox + Peptide-L-methionine ⇌ trdrd + Peptide-L-methionine (R)-S-oxide  (cytosol)

320. L-methionine:thioredoxin-disulfide S-oxidoreductase [L-methionine (rxn07439), EC 1.8.4.14
   H2O + L-Methionine + trdox ⇌ trdrd + L-Methionine (R)-S-oxide  (cytosol)

321. Cyanoglycoside glucohydrolase (rxn06823), EC 3.2.1.21
   H2O + Cyanoglycoside → D-Glucose + Cyanohydrin  (cytosol)

322. rxn06889, EC 1.1.1.1
   cis-3-Chloro-2-propene-1-ol → 2 H+ + cis-3-Chloroallyl aldehyde  (cytosol)

323. rubredoxin:superoxide oxidoreductase (rxn06958), EC 1.15.1.2
   2 H+ + O2- + Reduced rubredoxin ⇌ H2O2 + Oxidized rubredoxin  (cytosol)

324. rxn07056, EC 3.5.1.1, 3.5.1.2, 3.5.1.3, 3.5.1.4, 3.5.1.5, 3.5.1.6, 3.5.1.12, 3.5.1.19, 3.5.1.20, 3.5.1.29, 3.5.1.30, 3.5.1.35, 3.5.1.38, 3.5.1.42, 3.5.1.43, 3.5.1.44
   H2O + Amide → NH3 + Carboxylic acid  (cytosol)

325. rxn07059, EC 3.5.3.5, 3.5.3.6, 3.5.3.9, 3.5.3.12, 3.5.3.13
   NH3 + Amide → H2O + H+ + Amidines  (cytosol)

326. rxn07846, EC 4.6.1.-
   2 GTP ⇌ 2 PPi + cdiGMP  (cytosol)

327. 3-oxoacyl-[acyl-carrier-protein] reductase (n-C12:1) (rxn07987), EC 1.1.1.100
   NADPH + H+ + 3-oxo-cis-dodec-5-enoyl-[acyl-carrier protein] → NADP + (R)-3-hydroxy-cis-dodec-5-enoyl-[acyl-carrier protein]  (cytosol)

328. 3-oxoacyl-[acyl-carrier-protein] reductase (n-C14:1) (rxn07989), EC 1.1.1.100
   NADPH + H+ + 3-oxo-cis-myristol-7-eoyl-[acyl-carrier protein] → NADP + (R)-3-hydroxy-cis-myristol-7-eoyl-[acyl-carrier protein]  (cytosol)

329. 3-oxoacyl-[acyl-carrier-protein] reductase (n-C16:1) (rxn07991), EC 1.1.1.100
   NADPH + H+ + 3-oxo-cis-palm-9-eoyl-[acyl-carrier protein] → NADP + (R)-3-hydroxy-cis-palm-9-eoyl-[acyl-carrier protein]  (cytosol)

330. 3-oxoacyl-[acyl-carrier-protein] reductase (n-C18:0) (rxn07992), EC 1.1.1.100
   NADPH + H+ + 3-Oxooctadecanoyl-[acyl-carrier protein] → NADP + R-3-Hydroxyoctadecanoyl-acyl-carrierprotein-  (cytosol)

331. 3-oxoacyl-[acyl-carrier-protein] reductase (n-C18:1) (rxn07993), EC 1.1.1.100
   NADPH + H+ + 3-oxo-cis-vacc-11-enoyl-[acyl-carrier protein] → NADP + (R)-3-hydroxy-cis-vacc-11-enoyl-[acyl-carrier protein]  (cytosol)

332. 3-oxoacyl-[acyl-carrier-protein] reductase (n-C4:0) (rxn07994), EC 1.1.1.100
   NADPH + H+ + Acetoacetyl-ACP → NADP + (R)-3-Hydroxyacyl-[acyl-carrier protein]  (cytosol)

333. Arbutin 6-phosphate glucohydrolase (rxn08025), EC 3.2.1.86
   H2O + Arbutin-6P → D-glucose-6-phosphate + Quinol  (cytosol)

334. allantoate amidohydrolase (rxn08114), EC 3.5.3.9
   2 H2O + 2 H+ + Allantoate → CO2 + 2 NH3 + Ureidoglycolate  (cytosol)

335. 3-hydroxyacyl-CoA dehydratase (3-hydroxyoctadecanoyl-CoA) (rxn08413), EC 4.2.1.17
   H2O + (2E)-Octadecenoyl-CoA → (S)-3-Hydroxyoctadecanoyl-CoA  (cytosol)

336. fatty-acid-CoA ligase (decanoate transport via vectoral Co-A coupling) (rxn08448), EC 6.2.1.3
   ATP + CoA + H+ + Decanoate → PPi + AMP + Decanoyl-CoA  (cytosol)

337. fatty-acid-CoA ligase (hexanoate transport via vectoral Co-A coupling) (rxn08456), EC 6.2.1.3
   ATP + CoA + H+ + Hexanoate → PPi + AMP + Hexanoyl-CoA  (cytosol)

338. fatty-acid-CoA ligase (octanoate transport via vectoral Co-A coupling) (rxn08457), EC 6.2.1.3
   ATP + CoA + H+ + octanoate → PPi + AMP + Octanoyl-CoA  (cytosol)

339. Glycerophosphodiester phosphodiesterase (Glycerophosphoserine) (rxn08668), EC 3.1.4.46
   H2O + Glycerophosphoserine → L-Serine + Glycerol-3-phosphate  (cytosol)

340. Lysophospholipase L1 (2-acylglycerophosphoethanolamine, n-C12:0) (periplasm) (rxn08803), EC 3.1.1.5
   H2O + 1-Acyl-sn-glycero-3-phosphoethanolamine dodecanoyl → H+ + Glycerophosphoethanolamine + ddca  (cytosol)

341. Lysophospholipase L1 (2-acylglycerophosphoethanolamine, n-C14:0) (periplasm) (rxn08804), EC 3.1.1.5
   H2O + 1-Acyl-sn-glycero-3-phosphoethanolamine tetradecanoyl → H+ + Glycerophosphoethanolamine + Myristic acid  (cytosol)

342. Lysophospholipase L1 (2-acylglycerophosphoethanolamine, n-C14:1) (periplasm) (rxn08805), EC 3.1.1.5
   H2O + 1-Acyl-sn-glycero-3-phosphoethanolamine tetradec-7-enoyl → H+ + Glycerophosphoethanolamine + tetradecenoate  (cytosol)

343. Lysophospholipase L1 (2-acylglycerophosphoethanolamine, n-C16:0) (periplasm) (rxn08806), EC 3.1.1.5
   H2O + 1-Acyl-sn-glycero-3-phosphoethanolamine hexadecanoyl → H+ + Palmitate + Glycerophosphoethanolamine  (cytosol)

344. Lysophospholipase L1 (2-acylglycerophosphoethanolamine, n-C16:1) (periplasm) (rxn08807), EC 3.1.1.5
   H2O + 1-Acyl-sn-glycero-3-phosphoethanolamine hexadec-9-enoyl → H+ + Glycerophosphoethanolamine + hexadecenoate  (cytosol)

345. Lysophospholipase L1 (2-acylglycerophosphoethanolamine, n-C18:0) (periplasm) (rxn08808), EC 3.1.1.5
   H2O + H+ + L-2-Lysophosphatidylethanolamine → Glycerophosphoethanolamine + ocdca  (cytosol)

346. Lysophospholipase L1 (2-acylglycerophosphoethanolamine, n-C18:1) (periplasm) (rxn08809), EC 3.1.1.5
   H2O + L-2-Lysophosphatidylethanolamine → H+ + Glycerophosphoethanolamine + octadecenoate  (cytosol)

347. Lysophospholipase L1 (2-acylglycerophosphoglycerol, n-C12:0) (periplasm) (rxn08810), EC 3.1.1.5
   H2O + 1-Acyl-sn-glycero-3-phosphoglycerol dodecanoyl → H+ + ddca + Glycerophosphoglycerol  (cytosol)

348. Glycerophosphodiester phosphodiesterase (Glycerophosphoglycerol) (rxn08669), EC 3.1.4.46
   H2O + Glycerophosphoglycerol → Glycerol-3-phosphate + Glycerol  (cytosol)

349. Lysophospholipase L1 (2-acylglycerophosphoglycerol, n-C14:0) (periplasm) (rxn08811), EC 3.1.1.5
   H2O + 1-Acyl-sn-glycero-3-phosphoglycerol tetradecanoyl → H+ + Glycerophosphoglycerol + Myristic acid  (cytosol)

350. Lysophospholipase L1 (2-acylglycerophosphoglycerol, n-C14:1) (periplasm) (rxn08812), EC 3.1.1.5
   H2O + 1-Acyl-sn-glycero-3-phosphoglycerol tetradec-7-enoyl → H+ + Glycerophosphoglycerol + tetradecenoate  (cytosol)

351. Lysophospholipase L1 (2-acylglycerophosphoglycerol, n-C16:0) (periplasm) (rxn08813), EC 3.1.1.5
   H2O + 1-Acyl-sn-glycero-3-phosphoglycerol hexadecanoyl → H+ + Palmitate + Glycerophosphoglycerol  (cytosol)

352. Lysophospholipase L1 (2-acylglycerophosphoglycerol, n-C16:1) (periplasm) (rxn08814), EC 3.1.1.5
   H2O + 1-Acyl-sn-glycero-3-phosphoglycerol hexadec-9-enoyl → H+ + Glycerophosphoglycerol + hexadecenoate  (cytosol)

353. Lysophospholipase L1 (2-acylglycerophosphoglycerol, n-C18:0) (periplasm) (rxn08815), EC 3.1.1.5
   H2O + 1-Acyl-sn-glycero-3-phosphoglycerol octadecanoyl → H+ + ocdca + Glycerophosphoglycerol  (cytosol)

354. Lysophospholipase L1 (2-acylglycerophosphoglycerol, n-C18:1) (periplasm) (rxn08816), EC 3.1.1.5
   H2O + 1-Acyl-sn-glycero-3-phosphoglycerol octadec-11-enoyl → H+ + Glycerophosphoglycerol + octadecenoate  (cytosol)

355. Lysophospholipase L2 (2-acylglycerophosphotidate, n-C12:0) (rxn08817), EC 3.1.1.5
   H2O + 2-dodecanoyl-sn-glycerol 3-phosphate → H+ + Glycerol-3-phosphate + ddca  (cytosol)

356. Lysophospholipase L2 (2-acylglycerophosphotidate, n-C14:0) (rxn08818), EC 3.1.1.5
   H2O + 2-tetradecanoyl-sn-glycerol 3-phosphate → H+ + Glycerol-3-phosphate + Myristic acid  (cytosol)

357. Lysophospholipase L2 (2-acylglycerophosphotidate, n-C14:1) (rxn08819), EC 3.1.1.5
   H2O + 2-tetradec-7-enoyl-sn-glycerol 3-phosphate → H+ + Glycerol-3-phosphate + tetradecenoate  (cytosol)

358. Lysophospholipase L2 (2-acylglycerophosphotidate, n-C16:0) (rxn08820), EC 3.1.1.5
   H2O + 2-hexadecanoyl-sn-glycerol 3-phosphate → H+ + Glycerol-3-phosphate + Palmitate  (cytosol)

359. Lysophospholipase L2 (2-acylglycerophosphotidate, n-C16:1) (rxn08821), EC 3.1.1.5
   H2O + 2-hexadec-9-enoyl-sn-glycerol 3-phosphate → H+ + Glycerol-3-phosphate + hexadecenoate  (cytosol)

360. Lysophospholipase L2 (2-acylglycerophosphotidate, n-C18:0) (rxn08822), EC 3.1.1.5
   H2O + 2-octadecanoyl-sn-glycerol 3-phosphate → H+ + Glycerol-3-phosphate + ocdca  (cytosol)

361. Lysophospholipase L2 (2-acylglycerophosphotidate, n-C18:1) (rxn08823), EC 3.1.1.5
   H2O + 2-octadec-11-enoyl-sn-glycerol 3-phosphate → H+ + Glycerol-3-phosphate + octadecenoate  (cytosol)

362. Lysophospholipase L2 (2-acylglycerophosphoethanolamine, n-C12:0) (rxn08838), EC 3.1.1.5
   H2O + 2-Acyl-sn-glycero-3-phosphoethanolamine dodecanoyl → H+ + Glycerophosphoethanolamine + ddca  (cytosol)

363. Lysophospholipase L2 (2-acylglycerophosphoethanolamine, n-C14:0) (rxn08839), EC 3.1.1.5
   H2O + 2-Acyl-sn-glycero-3-phosphoethanolamine tetradecanoyl → H+ + Glycerophosphoethanolamine + Myristic acid  (cytosol)

364. Lysophospholipase L2 (2-acylglycerophosphoethanolamine, n-C14:1) (rxn08840), EC 3.1.1.5
   H2O + 2-Acyl-sn-glycero-3-phosphoethanolamine tetradec-7-enoyl → H+ + Glycerophosphoethanolamine + tetradecenoate  (cytosol)

365. Lysophospholipase L2 (2-acylglycerophosphoethanolamine, n-C16:0) (rxn08841), EC 3.1.1.5
   H2O + 2-Acyl-sn-glycero-3-phosphoethanolamine (n-C16:0) → H+ + Palmitate + Glycerophosphoethanolamine  (cytosol)

366. Lysophospholipase L2 (2-acylglycerophosphoethanolamine, n-C16:1) (rxn08842), EC 3.1.1.5
   H2O + 2-Acyl-sn-glycero-3-phosphoethanolamine hexadec-9-enoyl → H+ + Glycerophosphoethanolamine + hexadecenoate  (cytosol)

367. Lysophospholipase L2 (2-acylglycerophosphoethanolamine, n-C18:0) (rxn08843), EC 3.1.1.5
   H2O + 2-Acyl-sn-glycero-3-phosphoethanolamine (n-C18:0) → H+ + Glycerophosphoethanolamine + ocdca  (cytosol)

368. Lysophospholipase L2 (2-acylglycerophosphoethanolamine, n-C18:1) (rxn08844), EC 3.1.1.5
   H2O + 2-Acyl-sn-glycero-3-phosphoethanolamine octadec-11-enoyl → H+ + Glycerophosphoethanolamine + octadecenoate  (cytosol)

369. Lysophospholipase L2 (2-acylglycerophosphoglycerol, n-C12:0) (rxn08845), EC 3.1.1.5
   H2O + 2-Acyl-sn-glycero-3-phosphoglycerol dodecanoyl → H+ + ddca + Glycerophosphoglycerol  (cytosol)

370. Lysophospholipase L2 (2-acylglycerophosphoglycerol, n-C14:0) (rxn08846), EC 3.1.1.5
   H2O + 2-Acyl-sn-glycero-3-phosphoglycerol tetradecanoyl → H+ + Glycerophosphoglycerol + Myristic acid  (cytosol)

371. Lysophospholipase L2 (2-acylglycerophosphoglycerol, n-C14:1) (rxn08847), EC 3.1.1.5
   H2O + 2-Acyl-sn-glycero-3-phosphoglycerol tetradec-7-enoyl → H+ + Glycerophosphoglycerol + tetradecenoate  (cytosol)

372. Lysophospholipase L2 (2-acylglycerophosphoglycerol, n-C16:0) (rxn08848), EC 3.1.1.5
   H2O + 2-Acyl-sn-glycero-3-phosphoglycerol hexadecanoyl → H+ + Palmitate + Glycerophosphoglycerol  (cytosol)

373. Lysophospholipase L2 (2-acylglycerophosphoglycerol, n-C16:1) (rxn08849), EC 3.1.1.5
   H2O + 2-Acyl-sn-glycero-3-phosphoglycerol hexadec-9-enoyl → H+ + Glycerophosphoglycerol + hexadecenoate  (cytosol)

374. Lysophospholipase L2 (2-acylglycerophosphoglycerol, n-C18:0) (rxn08850), EC 3.1.1.5
   H2O + 2-Acyl-sn-glycero-3-phosphoglycerol octadecanoyl → H+ + ocdca + Glycerophosphoglycerol  (cytosol)

375. Lysophospholipase L2 (2-acylglycerophosphoglycerol, n-C18:1) (rxn08851), EC 3.1.1.5
   H2O + 2-Acyl-sn-glycero-3-phosphoglycerol octadec-11-enoyl → H+ + Glycerophosphoglycerol + octadecenoate  (cytosol)

376. murein L,D-carboxypeptidase (murein5px4p) (periplasm) (rxn08926), EC 3.4.17.13
   H2O + two disacharide linked murein units, pentapeptide crosslinked tetrapeptide (A2pm->D-ala) (middle of chain) ⇌ Ala-Ala + two disacharide linked murein units, tripeptide crosslinked tetrapeptide (A2pm->D-ala) (middle of chain)  (cytosol)

377. murein L,D-carboxypeptidase (murein5p5p) (periplasm) (rxn08928), EC 3.4.17.13
   H2O + two linked disacharide pentapeptide murein units (uncrosslinked, middle of chain) ⇌ Ala-Ala + two linked disacharide pentapeptide and tripeptide murein units (uncrosslinked, middle of chain)  (cytosol)

378. 5'-nucleotidase (dIMP) (rxn09010), EC 3.1.3.5
   H2O + dIMP → Phosphate + H+ + Deoxyinosine  (cytosol)

379. polyphosphate kinase (rxn09176), EC 2.7.4.1
   ATP + Phosphate + H+ ⇌ ADP + PPi  (cytosol)

380. UDP-N-acetyl-D-glucosamine pyrophosphohydrolase (periplasm) (rxn09341), EC 3.6.1.45
   H2O + UDP-N-acetylglucosamine → UMP + N-Acetyl-D-glucosamine1-phosphate  (cytosol)

381. N-acetyl-D-glucosamine 1-phosphatase (periplasm) (rxn08038), EC 3.1.3.10
   H2O + N-Acetyl-D-glucosamine1-phosphate → Phosphate + H+ + N-Acetyl-D-glucosamine  (cytosol)

382. UDPgalactose pyrophosphohydrolase (rxn09348), EC 3.6.1.45
   H2O + UDP-galactose → UMP + D-Galactose 1-phosphate  (cytosol)

383. D-galactose 1-phosphatase (rxn08571), EC 3.1.3.10
   H2O + D-Galactose 1-phosphate → Phosphate + H+ + Galactose  (cytosol)

384. UDP-D-glucuronate pyrophosphohydrolase (periplasm) (rxn09355), EC 3.6.1.45
   H2O + UDPglucuronate → UMP + D-Glucuronate 1-phosphate  (cytosol)

385. 1,4-alpha-glucan branching enzyme (rxn09399), EC 2.4.1.18
   Amylose ⇌ Glycogen  (cytosol)

386. cpd00155 phosphorylase (rxn05740), EC 2.4.1.1
   Phosphate + H+ + Glycogen ⇌ Glucose-1-phosphate + glycogen(n-1)  (cytosol)

387. glycogen phosphorylase (rxn10363), EC 2.4.1.1
   Phosphate + H+ + branching glycogen ⇌ Glucose-1-phosphate + glycogen(n-1)branch  (cytosol)

388. glycogen synthase (ADPGlc) (rxn08615), EC 2.4.1.21
   ADPglucose + glycogen(n-1) ⇌ ADP + Glycogen  (cytosol)

389. 1,4-alpha-glucan branching enzyme (glycogen -> bglycogen) (rxn08605), EC 2.4.1.18
   Glycogen ⇌ branching glycogen  (cytosol)

390. glycogen synthase (UDPGlc) (rxn09398), EC 2.4.1.11
   UDP-glucose + glycogen(n-1) ⇌ UDP + Glycogen  (cytosol)

391. glutamate-5-semialdehyde dehydrogenase (rxn09412), EC 1.2.1.41
   NADH + L-Glutamyl 5-phosphate ⇌ NAD + Phosphate + L-Glutamate5-semialdehyde  (cytosol)

392. fatty-acid--CoA ligase (n-C26:0), peroxisomal (rxn09445), EC 6.2.1.3
   ATP + CoA + H+ + hexacosanoate → PPi + AMP + Hexacosanoyl-CoA  (cytosol)

393. fatty-acid--CoA ligase (n-C24:0), peroxisomal (rxn09446), EC 6.2.1.3
   ATP + CoA + H+ + tetracosanoate → PPi + AMP + Lignoceroyl-CoA  (cytosol)

394. fatty-acid--CoA ligase (octadecynoate) (rxn09447), EC 6.2.1.3
   ATP + CoA + H+ + octadecynoate → PPi + AMP + Octadecynoyl-CoA  (cytosol)

395. 3-hydroxyacyl-CoA dehydratase (3-hydroxyhexacosyl-CoA), peroxisomal (rxn09473), EC 4.2.1.17
   H2O + trans-Hexacos-2-enoyl-CoA ⇌ (S)-3-Hydroxyhexacosyl-CoA  (cytosol)

396. 4-amino-5-hydroxymethyl-2-methylpyrimidine synthetase (rxn09633)
   AIR → Phosphate + Glycolaldehyde + Toxopyrimidine  (cytosol)

397. cytosine 5-methyltransferase (rxn09888), EC 2.1.1.37
   S-Adenosyl-L-methionine + Cytosine → S-Adenosyl-homocysteine + H+ + 5-Methylcytosine  (cytosol)

398. dihydroxy-acid dehydratase (2,3-dihydroxy-3-methylpentanoate) (rxn09889), EC 4.2.1.9
   2,3-Dihydroxy-3-methylvalerate → H2O + (R)-2-Oxo-3-methylpentanoate  (cytosol)

399. alpha-amylase (rxn09952), EC 3.2.1.1
   Starch ⇌ Dextrin  (cytosol)

400. alpha-N-arabinofuranosidase (rxn09988), EC 3.2.1.55
   2 H2O + Arabinan ⇌ 3 L-Arabinose  (cytosol)

401. Salicin 6-phosphate glucohydrolase (rxn09992), EC 3.2.1.86
   H2O + Salicin-6P → D-glucose-6-phosphate + Saligenin  (cytosol)

402. xylan 1,4-beta-xylosidase (rxn09995), EC 3.2.1.37
   H2O + 1,4-beta-D-Xylan ⇌ Xylose  (cytosol)

403. fatty-acid--CoA ligase (Iso-C16:1) (rxn10019), EC 6.2.1.3
   ATP + CoA + Fatty acid (Iso-C16:1) → PPi + AMP + Iso-C16:1 CoA  (cytosol)

404. fatty-acid--CoA ligase (anteiso-C17:1) (rxn10020), EC 6.2.1.3
   ATP + CoA + Fatty acid (Anteiso-C17:1) → PPi + AMP + Anteiso-C17:1 CoA  (cytosol)

405. fatty-acid--CoA ligase (Iso-C17:1) (rxn10021), EC 6.2.1.3
   ATP + CoA + Fatty acid (Iso-C17:1) → PPi + AMP + Iso-C17:1 CoA  (cytosol)

406. dCMP deaminase (CMP) (rxn10054), EC 3.5.4.12
   H2O + CMP + H+ → NH3 + UMP  (cytosol)

407. NAD kinase (GTP) (rxn10056), EC 2.7.1.23
   NAD + GTP → NADP + GDP  (cytosol)

408. NAD kinase (dGTP) (rxn10058), EC 2.7.1.23
   NAD + dGTP → NADP + dGDP  (cytosol)

409. NAD kinase (dTTP) (rxn10060), EC 2.7.1.23
   NAD + TTP → NADP + dTDP  (cytosol)

410. cob(I)alamin adenosyltransferase (rxn10091), EC 2.5.1.17
   H2O + ATP + Cbl ⇌ Phosphate + PPi + Calomide  (cytosol)

411. Phosphatidylglycerol phosphate phosphatase (Ecoli) (rxn10107), EC 3.1.3.27
   H2O + Phosphatidylglycerophosphate → Phosphate + H+ + Phospatidylglycerol (Ecoli)  (cytosol)

412. CDP-glycerol:poly(glycerophosphate) glycerophosphotransferase (rxn10192), EC 2.7.8.12
   45 CDPglycerol + N-Acetyl-beta-D-mannosaminyl-1,4-N-acetyl-D- glucosaminyldiphosphoundecaprenol → 45 CMP + Prenol-45n teichoic acid  (cytosol)

413. palmitoyl-lipoteichoic acid synthesis (n=24), linked, unsubstituted (rxn10289), EC 2.7.8.12
   24 CDPglycerol + Diglucosyl-1,2 dipalmitoylglycerol → 24 CMP + Palmitoyllipoteichoic acid (n=24), linked, unsubstituted  (cytosol)

414. myristoyl-lipoteichoic acid synthesis (n=24), linked, unsubstituted (rxn10290), EC 2.7.8.12
   24 CDPglycerol + Diglucosyl-1,2 dimyristoylglycerol → 24 CMP + Myristoyllipoteichoic acid (n=24), linked, unsubstituted  (cytosol)

415. stearoyl-lipoteichoic acid synthesis (n=24), linked, unsubstituted (rxn10291), EC 2.7.8.12
   24 CDPglycerol + Diglucosyl-1,2 distearoylglycerol → 24 CMP + Stearoyllipoteichoic acid (n=24), linked, unsubstituted  (cytosol)

416. isoheptadecanoyl-lipoteichoic acid synthesis (n=24), linked, unsubstituted (rxn10292), EC 2.7.8.12
   24 CDPglycerol + Diglucosyl-1,2 diisoheptadecanoylglycerol → 24 CMP + Isoheptadecanoyllipoteichoic acid (n=24), linked, unsubstituted  (cytosol)

417. anteisoheptadecanoyl-lipoteichoic acid synthesis (n=24), linked, unsubstituted (rxn10293), EC 2.7.8.12
   24 CDPglycerol + Diglucosyl-1,2 dianteisoheptadecanoylglycerol → 24 CMP + Anteisoheptadecanoyllipoteichoic acid (n=24), linked, unsubstituted  (cytosol)

418. isotetradecanoyl-lipoteichoic acid synthesis (n=24), linked, unsubstituted (rxn10294), EC 2.7.8.12
   24 CDPglycerol + Diglucosyl-1,2 diisotetradecanoylglycerol → 24 CMP + Isotetradecanoyllipoteichoic acid (n=24), linked, unsubstituted  (cytosol)

419. isopentadecanoyl-lipoteichoic acid synthesis (n=24), linked, unsubstituted (rxn10295), EC 2.7.8.12
   24 CDPglycerol + Diglucosyl-1,2 diisopentadecanoylglycerol → 24 CMP + Isopentadecanoyllipoteichoic acid (n=24), linked, unsubstituted  (cytosol)

420. anteisopentadecanoyl-lipoteichoic acid synthesis (n=24), linked, unsubstituted (rxn10296), EC 2.7.8.12
   24 CDPglycerol + Diglucosyl-1,2 dianteisopentadecanoylglycerol → 24 CMP + Anteisopentadecanoyllipoteichoic acid (n=24), linked, unsubstituted  (cytosol)

421. isohexadecanoyl-lipoteichoic acid synthesis (n=24), linked, unsubstituted (rxn10297), EC 2.7.8.12
   24 CDPglycerol + Diglucosyl-1,2 diisohexadecanoylglycerol → 24 CMP + Isohexadecanoyllipoteichoic acid (n=24), linked, unsubstituted  (cytosol)

422. fatty-acid--CoA ligase (Iso-C14:0) (rxn10404), EC 6.2.1.3
   ATP + CoA + H+ + fa1 → PPi + AMP + Iso-C14:0 CoA  (cytosol)

423. fatty-acid--CoA ligase (anteiso-C15:0) (rxn10405), EC 6.2.1.3
   ATP + CoA + H+ + fa4 → PPi + AMP + Anteiso-C15:0 CoA  (cytosol)

424. fatty-acid--CoA ligase (Iso-C15:0) (rxn10406), EC 6.2.1.3
   ATP + CoA + H+ + fa3 → PPi + AMP + Iso-C15:0 CoA  (cytosol)

425. fatty-acid--CoA ligase (Iso-C16:0) (rxn10407), EC 6.2.1.3
   ATP + CoA + H+ + fa6 → PPi + AMP + Iso-C16:0 CoA  (cytosol)

426. fatty-acid--CoA ligase (anteiso-C17:0) (rxn10408), EC 6.2.1.3
   ATP + CoA + H+ + fa12 → PPi + AMP + Anteiso-C17:0 CoA  (cytosol)

427. fatty-acid--CoA ligase (Iso-C17:0) (rxn10409), EC 6.2.1.3
   ATP + CoA + H+ + fa11 → PPi + AMP + Iso-C17:0 CoA  (cytosol)

428. S-Adenosyl-L-methionine:tRNA (guanine-N1-)-methyltransferase (rxn11548), EC 2.1.1.31
   S-Adenosyl-L-methionine + tRNA guanine → S-Adenosyl-homocysteine + H+ + tRNA containing N1-methylguanine  (cytosol)

429. S-Adenosyl-L-methionine:tRNA (guanine-N7-)-methyltransferase (rxn11550), EC 2.1.1.33
   S-Adenosyl-L-methionine + tRNA guanine → S-Adenosyl-homocysteine + tRNA containing N7-methylguanine  (cytosol)

430. rxn11599, EC 3.5.2.6
   H2O + Penicillin G → H+ + Benzylpenicilloic acid  (cytosol)

431. 4-(phosphonooxy)threonine:NAD oxidoreductase (rxn11663), EC 1.1.1.262
   NAD + 4-(Phosphonooxy)-threonine ⇌ NADH + CO2 + 3-Amino-2-oxopropyl phosphate  (cytosol)

432. ferrochelatase (rxn12218)
   Fe2+ + Protoporphyrin ⇌ Heme + 2 H+  (cytosol)

433. adenine phosphoribosyltransferase (rxn12778), EC 2.4.2.7
   PPi + AICAR ⇌ PRPP + C04051  (cytosol)

434. 3-Hydroxybutyryl-CoA-hydratase (rxn13420)
   H2O + Crotonyl-CoA ⇌ 3-Hydroxybutyryl-CoA  (cytosol)

435. 3-Hydroxybutyryl-CoA-reductase (rxn13421)
   NAD + 3-Hydroxybutyryl-CoA ⇌ NADH + H+ + Acetoacetyl-CoA  (cytosol)

436. ferredoxin-NADP reductase (rxn13705), EC 1.18.1.2
   NADP + H+ + ferrodoxin (reduced form 4:2) ⇌ NADPH + ferrodoxin (oxidized form 4:2)  (cytosol)

437. proline oxidase (rxn13741), EC 1.5.1.2
   L-Proline + Ubiquinone-8 → H+ + 1-Pyrroline-5-carboxylate + Ubiquinol-8  (cytosol)

438. Spermidine dehydrogenase (rxn13906)
   4-Aminobutanal + 1,3-Propanediamine + FADH2 → H2O + FAD + Spermidine  (cytosol)

439. Peptidoglycan subunit synthesis (rxn13936)
   2 Undecaprenyl-diphospho-N-acetylmuramoyl--N-acetylglucosamine-L-ala-D-glu-meso-2-6-diaminopimeloyl-D-ala-D-ala → 2 H+ + 2 Bactoprenyl diphosphate + two linked disacharide pentapeptide murein units (uncrosslinked, middle of chain)  (cytosol)

440. ATP:N-acetyl-D-hexosamine 1-phosphotransferase (rxn14093), EC 2.7.1.162
   ATP + N-Acetyl-D-hexosamine ⇌ ADP + N-Acetyl-alpha-D-hexosamine 1-phosphate  (cytosol)

441. [enzyme]-S-sulfanylcysteine:tRNA-uridine sulfurtransferase(ATP-hydrolysing) (rxn14132), EC 2.8.1.4
   ATP + tRNA uridine + C15812 ⇌ PPi + AMP + C15811 + tRNA containing s2U  (cytosol)

442. ATP:[protein]-L-tyrosine O-phosphotransferase (receptor-type) (rxn06181), EC 2.7.10.1, 2.7.10.2, 2.7.12.1, 2.7.12.2
   ATP + Protein tyrosine → ADP + Protein tyrosine phosphate  (cytosol)

443. Protein-tyrosine-phosphate phosphohydrolase (rxn06182), EC 3.1.3.48
   H2O + Protein tyrosine phosphate → Phosphate + H+ + Protein tyrosine  (cytosol)

444. Dolichyl-phosphate-D-mannose:protein O-D-mannosyltransferase (rxn06575), EC 2.4.1.109
   Dolichyl phosphate + O-D-Mannosylprotein → H+ + Protein + Dolichyl phosphate D-mannose  (cytosol)

445. Dolichyl-phosphate-D-mannose:protein O-D-mannosyltransferase (rxn11590), EC 2.4.1.109
   Protein serine + Dolichyl phosphate D-mannose ⇌ Dolichyl phosphate + O-D-Mannosylprotein  (cytosol)